ecHumanGEM_batch (ecModels, model): Thiamine metabolism
Organism: Homo sapiens
9 reactions and 6 genes.

1. (No1) (HMR_8744No1)
   H2O [mitochondria] + thiamin-PP [mitochondria] + 0.0323 prot_Q9BSD7 [cytosol] → H+ [mitochondria] + Pi [mitochondria] + thiamin-P [mitochondria]
   Genes: NTPCR

2. HMR_8748
   H2O + thiamin-P → Pi + thiamin  (cytosol)

3. (No1) (HMR_4204No1)
   ATP + thiamin + 0.0040258 prot_Q9H3S4 → AMP + H+ + thiamin-PP  (cytosol)
   Genes: TPK1

4. (No1) (HMR_4206No1)
   ATP + thiamin-PP + 0.0040258 prot_Q9H3S4 → ADP + thiamin-PPP  (cytosol)
   Genes: TPK1

5. (No1) (HMR_4207No1)
   H2O + thiamin-PPP + 1.1574e-06 prot_Q9BU02 → H+ + Pi + thiamin-PP  (cytosol)
   Genes: THTPA

6. (No1) (HMR_4208No1)
   H2O + thiamin-PP + 0.0323 prot_Q9BSD7 → H+ + Pi + thiamin-P  (cytosol)
   Genes: NTPCR

7. (arm) (arm_HMR_8746)
   H+ + pyruvate + thiamin-PP → pmet_HMR_8746  (cytosol)
   Genes: (PDHA1 and PDHB) or (PDHA2 and PDHB)

8. (No1) (HMR_8746No1)
   3.9739e-06 prot_P08559 + 3.9739e-06 prot_P11177 + pmet_HMR_8746 → 2-(alpha-hydroxyethyl)thiamine-diphosphate + CO2  (cytosol)
   Genes: PDHA1 and PDHB

9. (No2) (HMR_8746No2)
   3.9739e-06 prot_P11177 + 3.9739e-06 prot_P29803 + pmet_HMR_8746 → 2-(alpha-hydroxyethyl)thiamine-diphosphate + CO2  (cytosol)
   Genes: PDHA2 and PDHB